MapMan bin: RNA biosynthesis > transcriptional regulation > transcriptional repression > transcriptional repressor (TIE/SPL)
Species: Spirodela polyrhiza
Database: MapMan bin assignment (MapMan store resource 545)
Identifier: 15.5.51.4
Parent bin: RNA biosynthesis > transcriptional regulation > transcriptional repression

Genes assigned to this bin (2):
- spipo0g0163300
- spipo7g0003400
